Lipoprotein biosynthesis (diacylglyceryl transfer) in Flaviflexus salsibiostraticola

Class: Protein modification. Proteins placed by automatic annotation (unreviewed entries).

Member: phosphatidylglycerol--prolipoprotein diacylglyceryl transferase (EC 2.5.1.145). Genes: lgt (EJO69_03185, A0A3S8Z7A7)
  L-cysteinyl-[prolipoprotein] + a 1,2-diacyl-sn-glycero-3-phospho-(1'-sn-glycerol) = an S-1,2-diacyl-sn-glyceryl-L-cysteinyl-[prolipoprotein] + sn-glycerol 1-phosphate + H(+) [RHEA:56712]
